KBase model GCF_000513475.1: Reactions with no subsystem
Organism: Candidatus Babela massiliensis
157 reactions and 93 genes.

- ATP + CoA + fa6 -> PPi + AMP + fa6coa in the cytosol. FACOAL160(ISO) (EC 6.2.1.3), encoded by BABL1_RS01260.
- fa6coa + 1-isohexadecanoyl-sn-glycerol 3-phosphate -> CoA + H+ + 1,2-diisohexadecanoyl-sn-glycerol 3-phosphate in the cytosol. isohexadecanoyl-1-acylglycerol-3-phosphate O-acyltransferase (EC 2.3.1.51), encoded by BABL1_RS04995.
- CTP + 1,2-diisohexadecanoyl-sn-glycerol 3-phosphate <-> PPi + H+ + CDP-1,2-diisohexadecanoylglycerol in the cytosol. isohexadecanoyl-phosphatidate cytidylyltransferase (EC 2.7.7.41), encoded by BABL1_RS02740.
- L-Serine + CDP-1,2-diisohexadecanoylglycerol -> CMP + 2 H+ + Diisohexadecanoylphosphatidylserine in the cytosol. isohexadecanoyl-CDPdiacylglycerol-serine O-phosphatidyltransferase (EC 2.7.8.8), encoded by BABL1_RS04785.
- 2 H+ + Diisohexadecanoylphosphatidylserine <-> CO2 + Diisohexadecanoylphosphatidylethanolamine in the cytosol. isohexadecanoyl-phosphatidylserine decarboxylase (EC 4.1.1.65), encoded by BABL1_RS04790.
- Glycerol-3-phosphate + CDP-1,2-diisohexadecanoylglycerol <-> CMP + Diisohexadecanoylphosphatidylglycerophosphate in the cytosol. isohexadecanoyl-CDPdiacylglycerol:sn-glycerol-3-phosphate 3-phosphatidyltransferase (EC 2.7.8.5), encoded by BABL1_RS04520 and BABL1_RS00695.
- -> DNA replication in the cytosol. DNA replication, encoded by BABL1_RS05250 and BABL1_RS00025 and BABL1_RS01680 and BABL1_RS01105 and BABL1_RS00685 and BABL1_RS04550 and BABL1_RS02145 and BABL1_RS00935 and BABL1_RS02670 and BABL1_RS01475 and BABL1_RS01270.
- 35.5403 H2O + 40.1102 ATP + 0.00309647 NAD + 0.00309647 NADP + 0.00309647 CoA + 0.00309647 FAD + 0.00309647 Pyridoxal phosphate + 0.00309647 S-Adenosyl-L-methionine + 0.219088 L-Glutamate + 0.00309647 Heme + 0.00309647 Mn2+ + 0.50987 Glycine + 0.00309647 Zn2+ + 0.427934 L-Alanine + 0.135407 GTP + 0.285438 L-Lysine + 0.200831 L-Aspartate + 0.00309647 GSH + 0.00309647 Sulfate + 0.246697 L-Arginine + 0.0841036 CTP + 0.219088 L-Glutamine + 0.179456 L-Serine + 0.00309647 TPP + 0.00309647 Cu2+ + 0.127801 L-Methionine + 0.0908319 UTP + 0.00309647 Ca2+ + 0.0472019 L-Tryptophan + 0.154519 L-Phenylalanine + 0.120677 L-Tyrosine + 0.0761465 L-Cysteine + 0.00309647 Tetrahydrofolate + 0.00309647 Cl- + 0.375389 L-Leucine + 0.0232675 dATP + 0.00309647 Putrescine + 0.0792636 L-Histidine + 0.184355 L-Proline + 0.200831 L-Asparagine + 0.00309647 Co2+ + 0.352233 L-Valine + 0.211073 L-Threonine + 0.00309647 Calomide + 0.00309647 10-Formyltetrahydrofolate + 0.00309647 K+ + 0.00309647 Riboflavin + 0.00878138 dGTP + 0.00309647 Mg + 0.00309647 Spermidine + 0.241799 L-Isoleucine + 0.00309647 5-Methyltetrahydrofolate + 0.00878138 dCTP + 0.0232675 TTP + 0.00309647 Siroheme + 0.0250106 Bactoprenyl diphosphate + 0.00309647 Fe2+ + 0.00309647 fe3 + 0.00309647 ACP + 0.00309647 2-Demethylmenaquinone 8 + 0.0250106 core oligosaccharide lipid A + 0.00309647 Menaquinone 8 + 0.010648 phosphatidylethanolamine dioctadecanoyl + 0.010648 Phosphatidylglycerol dioctadecanoyl + 0.00309647 Ubiquinone-8 + 0.0250106 Peptidoglycan polymer (n subunits) + 0.010648 Diisoheptadecanoylphosphatidylethanolamine + 0.010648 Dianteisoheptadecanoylphosphatidylethanolamine + 0.010648 Diisoheptadecanoylphosphatidylglycerol + 0.010648 Dianteisoheptadecanoylphosphatidylglycerol + 0.010648 Stearoylcardiolipin (B. subtilis) + 0.010648 Isoheptadecanoylcardiolipin (B. subtilis) + 0.010648 Anteisoheptadecanoylcardiolipin (B. subtilis) + Protein biosynthesis + DNA replication + RNA transcription -> 40 ADP + 39.9969 Phosphate + 0.484616 PPi + 40 H+ + 0.00309647 Dimethylbenzimidazole + 0.00309647 Cobinamide + Biomass + 0.00309647 apo-ACP + 0.0250106 Peptidoglycan polymer (n-1 subunits) in the cytosol. GramNegativeBiomass auto biomass, no gene assigned.
- Undecaprenyl-diphospho-N-acetylmuramoyl--N-acetylglucosamine-L-ala-D-glu-meso-2-6-diaminopimeloyl-D-ala-D-ala + Peptidoglycan polymer (n-1 subunits) -> Bactoprenyl diphosphate + Peptidoglycan polymer (n subunits) in the cytosol. Peptidoglycan subunit synthesis, no gene assigned.
- H2O + gly-asp-L <-> Glycine + L-Aspartate in the cytosol. aminopeptidase (EC 3.4.13.18), encoded by BABL1_RS01940 or BABL1_RS00580.
- H2O + Gly-Phe <-> Glycine + L-Phenylalanine in the cytosol. Gly-Phe aminopeptidase (EC 3.4.11.2), encoded by BABL1_RS01940 or BABL1_RS00580.
- H2O + L-alanylglycine <-> Glycine + L-Alanine in the cytosol. aminopeptidase (EC 3.4.13.18), encoded by BABL1_RS01940 or BABL1_RS00580.
- H2O + Gly-Tyr <-> Glycine + L-Tyrosine in the cytosol. Gly-Try aminopeptidase (EC 3.4.11.2), encoded by BABL1_RS01940 or BABL1_RS00580.
- H2O + Gly-Gln <-> Glycine + L-Glutamine in the cytosol. aminopeptidase (EC 3.4.13.18), encoded by BABL1_RS01940 or BABL1_RS00580.
- H2O + Gly-Cys <-> Glycine + L-Cysteine in the cytosol. Gly-Cys aminopeptidase (EC 3.4.11.2), encoded by BABL1_RS01940 or BABL1_RS00580.
- H2O + gly-glu-L <-> L-Glutamate + Glycine in the cytosol. methionyl aminopeptidase, encoded by BABL1_RS01940 or BABL1_RS00580.
- H2O + ala-L-glu-L <-> L-Glutamate + L-Alanine in the cytosol. methionyl aminopeptidase, encoded by BABL1_RS01940 or BABL1_RS00580.
- H2O + ala-L-Thr-L <-> L-Alanine + L-Threonine in the cytosol. methionyl aminopeptidase, encoded by BABL1_RS01940 or BABL1_RS00580.
- H2O + Ala-Gln <-> L-Alanine + L-Glutamine in the cytosol. aminopeptidase (EC 3.4.13.18), encoded by BABL1_RS01940 or BABL1_RS00580.
- H2O + ala-L-asp-L <-> L-Alanine + L-Aspartate in the cytosol. aminopeptidase (EC 3.4.13.18), encoded by BABL1_RS01940 or BABL1_RS00580.
- H2O + Ala-His <-> L-Alanine + L-Histidine in the cytosol. aminopeptidase (EC 3.4.13.18), encoded by BABL1_RS01940 or BABL1_RS00580.
- H2O + H+ + met-L-ala-L <-> L-Alanine + L-Methionine in the cytosol. methionyl aminopeptidase, encoded by BABL1_RS01940 or BABL1_RS00580.
- H2O + Gly-Met <-> Glycine + L-Methionine in the cytosol. aminopeptidase (EC 3.4.13.18), encoded by BABL1_RS01940 or BABL1_RS00580.
- H2O + Gly-Leu <-> Glycine + L-Leucine in the cytosol. Gly-Leu aminopeptidase (EC 3.4.11.2), encoded by BABL1_RS01940 or BABL1_RS00580.
- H2O + gly-asn-L <-> Glycine + L-Asparagine in the cytosol. methionyl aminopeptidase, encoded by BABL1_RS01940 or BABL1_RS00580.
- NADH + Acetate + Glycine + 2 H+ -> H2O + NAD + L-Threonine in the cytosol. Threonine dehydrogenase, no gene assigned.
- L-Glutamine + Chorismate -> Pyruvate + L-Glutamate + H+ + ABEE in the cytosol. para-aminobenzoate synthetase component II, no gene assigned.
- 2 H2O + Pyruvate + Oxaloacetate + H+ -> 3 O2 + Pimelate in the cytosol. Lumped reaction for synthesis of pime, no gene assigned.
- H2O + gly-pro-L -> Glycine + L-Proline in the cytosol. methionyl aminopeptidase, encoded by BABL1_RS01940 or BABL1_RS00580.
- ATP + CoA + fa4 -> PPi + AMP + fa4coa in the cytosol. FACOAL150(anteiso) (EC 6.2.1.3), encoded by BABL1_RS01260.
- fa4coa + 1-anteisopentadecanoyl-sn-glycerol 3-phosphate -> CoA + H+ + 1,2-dianteisopentadecanoyl-sn-glycerol 3-phosphate in the cytosol. anteisopentadecanoyl-1-acylglycerol-3-phosphate O-acyltransferase (EC 2.3.1.51), encoded by BABL1_RS04995.
- CTP + 1,2-dianteisopentadecanoyl-sn-glycerol 3-phosphate <-> PPi + H+ + CDP-1,2-dianteisopentadecanoylglycerol in the cytosol. anteisopentadecanoyl-phosphatidate cytidylyltransferase (EC 2.7.7.41), encoded by BABL1_RS02740.
- L-Serine + CDP-1,2-dianteisopentadecanoylglycerol -> CMP + 2 H+ + Dianteisopentadecanoylphosphatidylserine in the cytosol. anteisopentadecanoyl-CDPdiacylglycerol-serine O-phosphatidyltransferase (EC 2.7.8.8), encoded by BABL1_RS04785.
- 2 H+ + Dianteisopentadecanoylphosphatidylserine <-> CO2 + Dianteisopentadecanoylphosphatidylethanolamine in the cytosol. anteisopentadecanoyl-phosphatidylserine decarboxylase (EC 4.1.1.65), encoded by BABL1_RS04790.
- Glycerol-3-phosphate + CDP-1,2-dianteisopentadecanoylglycerol <-> CMP + Dianteisopentadecanoylphosphatidylglycerophosphate in the cytosol. anteisopentadecanoyl-CDPdiacylglycerol:sn-glycerol-3-phosphate 3-phosphatidyltransferase (EC 2.7.8.5), encoded by BABL1_RS04520 and BABL1_RS00695.
- H+ + strcoa + 1-octadecanoyl-sn-glycerol 3-phosphate -> CoA + 1,2-dioctadecanoyl-sn-glycerol 3-phosphate in the cytosol. stearoyl-1-acylglycerol-3-phosphate O-acyltransferase (EC 2.3.1.51), encoded by BABL1_RS04995.
- H+ + dATP + GMP <-> GDP + dADP in the cytosol. guanylate kinase (GMP:dATP), encoded by BABL1_RS02320.
- -> RNA transcription in the cytosol. RNA transcription, encoded by BABL1_RS02450 and BABL1_RS02180 and BABL1_RS01915 and BABL1_RS03015 and BABL1_RS02120 and BABL1_RS02185 and BABL1_RS01145.
- H2O + Ala-Leu -> L-Alanine + L-Leucine in the cytosol. aminopeptidase (EC 3.4.13.18), encoded by BABL1_RS01940 or BABL1_RS00580.
- ATP + CoA + fa12 -> PPi + AMP + fa12coa in the cytosol. FACOAL170(anteiso) (EC 6.2.1.3), encoded by BABL1_RS01260.
- fa12coa + 1-anteisoheptadecanoyl-sn-glycerol 3-phosphate -> CoA + H+ + 1,2-dianteisoheptadecanoyl-sn-glycerol 3-phosphate in the cytosol. anteisoheptadecanoyl-1-acylglycerol-3-phosphate O-acyltransferase (EC 2.3.1.51), encoded by BABL1_RS04995.
- CTP + 1,2-dianteisoheptadecanoyl-sn-glycerol 3-phosphate <-> PPi + H+ + CDP-1,2-dianteisoheptadecanoylglycerol in the cytosol. anteisoheptadecanoyl-phosphatidate cytidylyltransferase (EC 2.7.7.41), encoded by BABL1_RS02740.
- L-Serine + CDP-1,2-dianteisoheptadecanoylglycerol -> CMP + 2 H+ + Dianteisoheptadecanoylphosphatidylserine in the cytosol. anteisoheptadecanoyl-CDPdiacylglycerol-serine O-phosphatidyltransferase (EC 2.7.8.8), encoded by BABL1_RS04785.
- 2 H+ + Dianteisoheptadecanoylphosphatidylserine <-> CO2 + Dianteisoheptadecanoylphosphatidylethanolamine in the cytosol. anteisoheptadecanoyl-phosphatidylserine decarboxylase (EC 4.1.1.65), encoded by BABL1_RS04790.
- Glycerol-3-phosphate + CDP-1,2-dianteisoheptadecanoylglycerol <-> CMP + Dianteisoheptadecanoylphosphatidylglycerophosphate in the cytosol. anteisoheptadecanoyl-CDPdiacylglycerol:sn-glycerol-3-phosphate 3-phosphatidyltransferase (EC 2.7.8.5), encoded by BABL1_RS04520 and BABL1_RS00695.
- H2O + Dianteisoheptadecanoylphosphatidylglycerophosphate -> Phosphate + H+ + Dianteisoheptadecanoylphosphatidylglycerol in the cytosol. anteisoheptadecanoyl-Phosphatidylglycerophosphate phosphohydrolase (EC 3.1.3.27), no gene assigned.
- 2 Dianteisoheptadecanoylphosphatidylglycerol -> Glycerol + Anteisoheptadecanoylcardiolipin (B. subtilis) in the cytosol. anteisoheptadecanoyl-cardiolipin synthase, no gene assigned.
- Glycerol -> H2O + Lactaldehyde in the cytosol. Glycerol hydro-lyase (EC 4.2.1.30), no gene assigned.
- Glycerol-3-phosphate + fa12coa -> CoA + 1-anteisoheptadecanoyl-sn-glycerol 3-phosphate in the cytosol. anteisoheptadecanoyl-glycerol-3-phosphate O-acyltransferase (EC 2.3.1.15), no gene assigned.
- -> Protein biosynthesis in the cytosol. Protein biosynthesis, encoded by BABL1_RS01960 and BABL1_RS02115 and BABL1_RS00725 and BABL1_RS02025 and BABL1_RS01965 and BABL1_RS03760 and BABL1_RS00930 and BABL1_RS02045 and BABL1_RS02195 and BABL1_RS01970 and BABL1_RS01095 and BABL1_RS01985 and BABL1_RS02000 and BABL1_RS02880 and BABL1_RS02570 and BABL1_RS01170 and BABL1_RS02010 and BABL1_RS01660 and BABL1_RS02070 and BABL1_RS00970 and BABL1_RS01505 and BABL1_RS01980 and BABL1_RS00855 and BABL1_RS03645 and BABL1_RS01025 and BABL1_RS02130 and BABL1_RS02730 and BABL1_RS02030 and BABL1_RS03995 and BABL1_RS03890 and BABL1_RS02155 and BABL1_RS04860 and BABL1_RS02975 and BABL1_RS02200 and BABL1_RS01930 and BABL1_RS01990 and BABL1_RS02190 and BABL1_RS02065 and BABL1_RS02080 and BABL1_RS01995 and BABL1_RS04610 and BABL1_RS01955 and BABL1_RS03825 and BABL1_RS04295 and BABL1_RS01405 and BABL1_RS02985 and BABL1_RS02225 and BABL1_RS04480 and BABL1_RS01925 and BABL1_RS01460 and BABL1_RS00730 and BABL1_RS01910 and BABL1_RS02170 and BABL1_RS04370 and BABL1_RS01975 and BABL1_RS01920 and BABL1_RS02015 and BABL1_RS02050 and BABL1_RS02040 and BABL1_RS00275.
- H2O + 5-Hydroxyisourate -> CO2 + H+ + (R)-Allantoin in the cytosol. rxn04132, no gene assigned.
- ATP + CoA + fa1 -> PPi + AMP + fa1coa in the cytosol. FACOAL140(ISO) (EC 6.2.1.3), encoded by BABL1_RS01260.
- fa1coa + 1-isotetradecanoyl-sn-glycerol 3-phosphate -> CoA + H+ + 1,2-diisotetradecanoyl-sn-glycerol 3-phosphate in the cytosol. isotetradecanoyl-1-acylglycerol-3-phosphate O-acyltransferase (EC 2.3.1.51), encoded by BABL1_RS04995.
- CTP + 1,2-diisotetradecanoyl-sn-glycerol 3-phosphate <-> PPi + H+ + CDP-1,2-diisotetradecanoylglycerol in the cytosol. isotetradecanoyl-phosphatidate cytidylyltransferase (EC 2.7.7.41), encoded by BABL1_RS02740.
- L-Serine + CDP-1,2-diisotetradecanoylglycerol -> CMP + 2 H+ + Diisotetradecanoylphosphatidylserine in the cytosol. isotetradecanoyl-CDPdiacylglycerol-serine O-phosphatidyltransferase (EC 2.7.8.8), encoded by BABL1_RS04785.
- 2 H+ + Diisotetradecanoylphosphatidylserine <-> CO2 + Diisotetradecanoylphosphatidylethanolamine in the cytosol. isotetradecanoyl-phosphatidylserine decarboxylase (EC 4.1.1.65), encoded by BABL1_RS04790.
- Glycerol-3-phosphate + CDP-1,2-diisotetradecanoylglycerol <-> CMP + Diisotetradecanoylphosphatidylglycerophosphate in the cytosol. isotetradecanoyl-CDPdiacylglycerol:sn-glycerol-3-phosphate 3-phosphatidyltransferase (EC 2.7.8.5), encoded by BABL1_RS04520 and BABL1_RS00695.
- H2O + alpha-Methyl-D-glucoside <-> D-Glucose + Methanol in the cytosol. beta-glucosidase (methyl-alpha-D-glucoside) (EC 3.2.1.21), encoded by BABL1_RS04690 and BABL1_RS04680.
- H2O + beta-Methylglucoside <-> D-Glucose + Methanol in the cytosol. beta-glucosidase (EC 3.2.1.21), encoded by BABL1_RS04690 and BABL1_RS04680.
- ATP + CoA + fa11 -> PPi + AMP + fa11coa in the cytosol. FACOAL170(ISO) (EC 6.2.1.3), encoded by BABL1_RS01260.
- fa11coa + 1-isoheptadecanoyl-sn-glycerol 3-phosphate -> CoA + H+ + 1,2-diisoheptadecanoyl-sn-glycerol 3-phosphate in the cytosol. isoheptadecanoyl-1-acylglycerol-3-phosphate O-acyltransferase (EC 2.3.1.51), encoded by BABL1_RS04995.
- CTP + 1,2-diisoheptadecanoyl-sn-glycerol 3-phosphate <-> PPi + H+ + CDP-1,2-diisoheptadecanoylglycerol in the cytosol. isoheptadecanoyl-phosphatidate cytidylyltransferase (EC 2.7.7.41), encoded by BABL1_RS02740.
- L-Serine + CDP-1,2-diisoheptadecanoylglycerol -> CMP + 2 H+ + Diisoheptadecanoylphosphatidylserine in the cytosol. isoheptadecanoyl-CDPdiacylglycerol-serine O-phosphatidyltransferase (EC 2.7.8.8), encoded by BABL1_RS04785.
- 2 H+ + Diisoheptadecanoylphosphatidylserine <-> CO2 + Diisoheptadecanoylphosphatidylethanolamine in the cytosol. isoheptadecanoyl-phosphatidylserine decarboxylase (EC 4.1.1.65), encoded by BABL1_RS04790.
- Glycerol-3-phosphate + CDP-1,2-diisoheptadecanoylglycerol <-> CMP + Diisoheptadecanoylphosphatidylglycerophosphate in the cytosol. isoheptadecanoyl-CDPdiacylglycerol:sn-glycerol-3-phosphate 3-phosphatidyltransferase (EC 2.7.8.5), encoded by BABL1_RS04520 and BABL1_RS00695.
- H2O + Diisoheptadecanoylphosphatidylglycerophosphate -> Phosphate + H+ + Diisoheptadecanoylphosphatidylglycerol in the cytosol. isoheptadecanoyl-Phosphatidylglycerophosphate phosphohydrolase (EC 3.1.3.27), no gene assigned.
- 2 Diisoheptadecanoylphosphatidylglycerol -> Glycerol + Isoheptadecanoylcardiolipin (B. subtilis) in the cytosol. isoheptadecanoyl-cardiolipin synthase, no gene assigned.
- Glycerol-3-phosphate + fa11coa -> CoA + 1-isoheptadecanoyl-sn-glycerol 3-phosphate in the cytosol. isoheptadecanoyl-glycerol-3-phosphate O-acyltransferase (EC 2.3.1.15), no gene assigned.
- D-glucose-6-phosphate <-> D-fructose-6-phosphate in the cytosol. D-glucose-6-phosphate aldose-ketose-isomerase (EC 5.3.1.9), encoded by BABL1_RS02485.
- ATP + CoA + fa3 -> PPi + AMP + fa3coa in the cytosol. FACOAL150(ISO) (EC 6.2.1.3), encoded by BABL1_RS01260.
- fa3coa + 1-isopentadecanoyl-sn-glycerol 3-phosphate -> CoA + H+ + 1,2-diisopentadecanoyl-sn-glycerol 3-phosphate in the cytosol. isopentadecanoyl-1-acylglycerol-3-phosphate O-acyltransferase (EC 2.3.1.51), encoded by BABL1_RS04995.
- CTP + 1,2-diisopentadecanoyl-sn-glycerol 3-phosphate <-> PPi + H+ + CDP-1,2-diisopentadecanoylglycerol in the cytosol. isopentadecanoyl-phosphatidate cytidylyltransferase (EC 2.7.7.41), encoded by BABL1_RS02740.
- Glycerol-3-phosphate + CDP-1,2-diisopentadecanoylglycerol <-> CMP + Diisopentadecanoylphosphatidylglycerophosphate in the cytosol. isopentadecanoyl-CDPdiacylglycerol:sn-glycerol-3-phosphate 3-phosphatidyltransferase (EC 2.7.8.5), encoded by BABL1_RS04520 and BABL1_RS00695.
- L-Serine + CDP-1,2-diisopentadecanoylglycerol -> CMP + 2 H+ + Diisopentadecanoylphosphatidylserine in the cytosol. isopentadecanoyl-CDPdiacylglycerol-serine O-phosphatidyltransferase (EC 2.7.8.8), encoded by BABL1_RS04785.
- 2 H+ + Diisopentadecanoylphosphatidylserine <-> CO2 + Diisopentadecanoylphosphatidylethanolamine in the cytosol. isopentadecanoyl-phosphatidylserine decarboxylase (EC 4.1.1.65), encoded by BABL1_RS04790.
- H+ + Myristoyl-CoA + 1-tetradecanoyl-sn-glycerol 3-phosphate -> CoA + 1,2-ditetradecanoyl-sn-glycerol 3-phosphate in the cytosol. myristoyl-1-acylglycerol-3-phosphate O-acyltransferase (EC 2.3.1.51), encoded by BABL1_RS04995.
- H2O + 5-Hydroxyisourate -> CO2 + H+ + Allantoin in the cytosol. rxn04133, no gene assigned.
- H2O2 + trdrd -> 2 H2O + trdox in the cytosol. hydrogen peroxide reductase (thioredoxin) (EC 1.11.1.-), encoded by BABL1_RS02550.
- NADP + Protein dithiol <-> NADPH + H+ + Protein disulfide in the cytosol. protein-dithiol:NADP+ oxidoreductase (EC 1.8.1.8), encoded by BABL1_RS01125.
- Palmitoyl-CoA + 1-hexadecanoyl-sn-glycerol 3-phosphate -> CoA + 1,2-dihexadecanoyl-sn-glycerol 3-phosphate in the cytosol. palmitoyl-1-acylglycerol-3-phosphate O-acyltransferase (EC 2.3.1.51), encoded by BABL1_RS04995.
- 2 H2O + 2 Tiglyl-CoA -> O2 + 2 2-Methylbutyryl-CoA in the cytosol. (S)-2-methylbutanoyl-CoA:oxygen 2,3-oxidoreductase (EC 1.3.99.2), no gene assigned.
- 2-Methylbutyryl-CoA + ACP -> CoA + H+ + 2-methylbutyryl-ACP in the cytosol. 2-methylbutanoyl-CoA:[acyl-carrier-protein] transferase (EC 2.3.1.0), no gene assigned.
- Malonyl-acyl-carrierprotein- + 2-methylbutyryl-ACP -> CO2 + ACP + 4-methyl-3-oxo-hexanoyl-ACP in the cytosol. 4-methyl-3-oxo-hexanoyl-ACP:malonyl-[acyl-carrier-protein] C-acyltransferase (decarboxylating) (EC 2.3.1.0), no gene assigned.
- Isovaleryl-CoA + ACP -> CoA + H+ + isovaleryl-ACP in the cytosol. 3-methylbutanoyl-CoA:[acyl-carrier-protein] transferase (EC 2.3.1.0), no gene assigned.
- Malonyl-acyl-carrierprotein- + isovaleryl-ACP -> CO2 + ACP + 5-methyl-3-oxo-hexanoyl-ACP in the cytosol. 3-methylbutanoyl-ACP:malonyl-[acyl-carrier-protein] C-acyltransferase (decarboxylating) (EC 2.3.1.0), no gene assigned.
- NADPH + H+ + 5-methyl-3-oxo-hexanoyl-ACP -> NADP + 5-methyl-3-hydroxy-hexanoyl-ACP in the cytosol. 5-methyl-3-oxo-hexanoyl-ACP:NADP+ oxidoreductase (EC 1.1.1.0), no gene assigned.
- 5-methyl-3-hydroxy-hexanoyl-ACP -> H2O + 5-methyl-trans-hex-2-enoyl-ACP in the cytosol. 5-methyl-3-hydroxy-hexanoyl-ACP hydro-lyase (EC 4.2.1.0), no gene assigned.
- NADPH + H+ + 5-methyl-trans-hex-2-enoyl-ACP -> NADP + 5-methyl-hexanoyl-ACP in the cytosol. 5-methyl-trans-hex-2-enoyl-ACP:NADP+ oxidoreductase (A-specific) (EC 1.3.1.0), no gene assigned.
- Malonyl-acyl-carrierprotein- + 5-methyl-hexanoyl-ACP -> CO2 + ACP + 7-methyl-3-oxo-octanoyl-ACP in the cytosol. 5-methyl-hexanoyl-ACP:malonyl-[acyl-carrier-protein] C-acyltransferase (decarboxylating) (EC 2.3.1.0), no gene assigned.
- NADPH + H+ + 7-methyl-3-oxo-octanoyl-ACP -> NADP + 7-methyl-3-hydroxy-octanoyl-ACP in the cytosol. 7-methyl-3-oxo-octanoyl-ACP:NADP+ oxidoreductase (EC 1.1.1.0), no gene assigned.
- 7-methyl-3-hydroxy-octanoyl-ACP -> H2O + 7-methyl-trans-oct-2-enoyl-ACP in the cytosol. 7-methyl-3-hydroxy-octanoyl-ACP hydro-lyase (EC 4.2.1.0), no gene assigned.
- NADPH + H+ + 7-methyl-trans-oct-2-enoyl-ACP -> NADP + 7-methyl-octanoyl-ACP in the cytosol. 7-methyl-trans-oct-2-enoyl-ACP:NADP+ oxidoreductase (A-specific) (EC 1.3.1.0), no gene assigned.
- Malonyl-acyl-carrierprotein- + 7-methyl-octanoyl-ACP -> CO2 + ACP + 9-methyl-3-oxo-decanoyl-ACP in the cytosol. 7-methyl-octanoyl-ACP:malonyl-[acyl-carrier-protein] C-acyltransferase (decarboxylating) (EC 2.3.1.0), no gene assigned.
- NADPH + H+ + 9-methyl-3-oxo-decanoyl-ACP -> NADP + 9-methyl-3-hydroxy-decanoyl-ACP in the cytosol. 9-methyl-3-oxo-decanoyl-ACP:NADP+ oxidoreductase (EC 1.1.1.0), no gene assigned.
- 9-methyl-3-hydroxy-decanoyl-ACP -> H2O + 9-methyl-trans-dec-2-enoyl-ACP in the cytosol. 9-methyl-3-hydroxy-decanoyl-ACP hydro-lyase (EC 4.2.1.0), no gene assigned.
- NADPH + H+ + 9-methyl-trans-dec-2-enoyl-ACP -> NADP + 9-methyl-decanoyl-ACP in the cytosol. 9-methyl-trans-dec-2-enoyl-ACP:NADP+ oxidoreductase (A-specific) (EC 1.3.1.0), no gene assigned.
- Malonyl-acyl-carrierprotein- + 9-methyl-decanoyl-ACP -> CO2 + ACP + 11-methyl-3-oxo-dodecanoyl-ACP in the cytosol. 9-methyl-decanoyl-ACP:malonyl-[acyl-carrier-protein] C-acyltransferase (decarboxylating) (EC 2.3.1.0), no gene assigned.
- NADPH + H+ + 11-methyl-3-oxo-dodecanoyl-ACP -> NADP + 11-methyl-3-hydroxy-dodecanoyl-ACP in the cytosol. 11-methyl-3-oxo-dodecanoyl-ACP:NADP+ oxidoreductase (EC 1.1.1.0), no gene assigned.
- 11-methyl-3-hydroxy-dodecanoyl-ACP -> H2O + 11-methyl-trans-dodec-2-enoyl-ACP in the cytosol. 11-methyl-3-hydroxy-dodecanoyl-ACP hydro-lyase (EC 4.2.1.0), no gene assigned.
- NADPH + H+ + 11-methyl-trans-dodec-2-enoyl-ACP -> NADP + 11-methyl-dodecanoyl-ACP in the cytosol. 11-methyl-trans-dodec-2-enoyl-ACP:NADP+ oxidoreductase (A-specific) (EC 1.3.1.0), no gene assigned.
- Malonyl-acyl-carrierprotein- + 11-methyl-dodecanoyl-ACP -> CO2 + ACP + 13-methyl-3-oxo-tetra-decanoyl-ACP in the cytosol. 11-methyl-dodecanoyl-ACP:malonyl-[acyl-carrier-protein] C-acyltransferase (decarboxylating) (EC 2.3.1.0), no gene assigned.
- NADPH + H+ + 13-methyl-3-oxo-tetra-decanoyl-ACP -> NADP + 13-methyl-3-hydroxy-tetra-decanoyl-ACP in the cytosol. 13-methyl-3-oxo-tetra-decanoyl-ACP:NADP+ oxidoreductase (EC 1.1.1.0), no gene assigned.
- 13-methyl-3-hydroxy-tetra-decanoyl-ACP -> H2O + 13-methyl-trans-tetra-dec-2-enoyl-ACP in the cytosol. 13-methyl-3-hydroxy-tetra-decanoyl-ACP hydro-lyase (EC 4.2.1.0), no gene assigned.
- NADPH + H+ + 13-methyl-trans-tetra-dec-2-enoyl-ACP -> NADP + 13-methyl-tetra-decanoyl-ACP in the cytosol. 13-methyl-trans-tetra-dec-2-enoyl-ACP:NADP+ oxidoreductase (A-specific) (EC 1.3.1.0), no gene assigned.
- Malonyl-acyl-carrierprotein- + 13-methyl-tetra-decanoyl-ACP -> CO2 + ACP + 15-methyl-3-oxo-hexa-decanoyl-ACP in the cytosol. 13-methyl-tetra-decanoyl-ACP:malonyl-[acyl-carrier-protein] C-acyltransferase (decarboxylating) (EC 2.3.1.0), no gene assigned.
- NADPH + H+ + 15-methyl-3-oxo-hexa-decanoyl-ACP -> NADP + 15-methyl-3-hydroxy-hexa-decanoyl-ACP in the cytosol. 15-methyl-3-oxo-hexa-decanoyl-ACP:NADP+ oxidoreductase (EC 1.1.1.0), no gene assigned.
- 15-methyl-3-hydroxy-hexa-decanoyl-ACP -> H2O + 15-methyl-trans-hexa-dec-2-enoyl-ACP in the cytosol. 15-methyl-3-hydroxy-hexa-decanoyl-ACP hydro-lyase (EC 4.2.1.0), no gene assigned.
- NADPH + H+ + 15-methyl-trans-hexa-dec-2-enoyl-ACP -> NADP + 15-methyl-hexa-decanoyl-ACP in the cytosol. 15-methyl-trans-hexa-dec-2-enoyl-ACP:NADP+ oxidoreductase (A-specific) (EC 1.3.1.0), no gene assigned.
- CoA + 2 H+ + 15-methyl-hexa-decanoyl-ACP -> fa11coa + ACP in the cytosol. 15-methyl-hexa-decanoyl-ACP:[acyl-carrier-protein] transferase (EC 2.3.1.0), no gene assigned.
- NADPH + H+ + 4-methyl-3-oxo-hexanoyl-ACP -> NADP + 4-methyl-3-hydroxy-hexanoyl-ACP in the cytosol. 4-methyl-3-oxo-hexanoyl-ACP:NADP+ oxidoreductase (EC 1.1.1.0), no gene assigned.
- 4-methyl-3-hydroxy-hexanoyl-ACP -> H2O + 4-methyl-trans-hex-2-enoyl-ACP in the cytosol. 4-methyl-3-hydroxy-hexanoyl-ACP hydro-lyase (EC 4.2.1.0), no gene assigned.
- NADPH + H+ + 4-methyl-trans-hex-2-enoyl-ACP -> NADP + 4-methyl-hexanoyl-ACP in the cytosol. 4-methyl-trans-hex-2-enoyl-ACP:NADP+ oxidoreductase (A-specific) (EC 1.3.1.0), no gene assigned.
- Malonyl-acyl-carrierprotein- + 4-methyl-hexanoyl-ACP -> CO2 + ACP + 6-methyl-3-oxo-octanoyl-ACP in the cytosol. 4-methyl-hexanoyl-ACP:malonyl-[acyl-carrier-protein] C-acyltransferase (decarboxylating) (EC 2.3.1.0), no gene assigned.
- NADPH + H+ + 6-methyl-3-oxo-octanoyl-ACP -> NADP + 6-methyl-3-hydroxy-octanoyl-ACP in the cytosol. 6-methyl-3-oxo-octanoyl-ACP:NADP+ oxidoreductase (EC 1.1.1.0), no gene assigned.
- 6-methyl-3-hydroxy-octanoyl-ACP -> H2O + 6-methyl-trans-oct-2-enoyl-ACP in the cytosol. 6-methyl-3-hydroxy-octanoyl-ACP hydro-lyase (EC 4.2.1.0), no gene assigned.
- NADPH + H+ + 6-methyl-trans-oct-2-enoyl-ACP -> NADP + 6-methyl-octanoyl-ACP in the cytosol. 6-methyl-trans-oct-2-enoyl-ACP:NADP+ oxidoreductase (A-specific) (EC 1.3.1.0), no gene assigned.
- Malonyl-acyl-carrierprotein- + 6-methyl-octanoyl-ACP -> CO2 + ACP + 8-methyl-3-oxo-decanoyl-ACP in the cytosol. 6-methyl-octanoyl-ACP:malonyl-[acyl-carrier-protein] C-acyltransferase (decarboxylating) (EC 2.3.1.0), no gene assigned.
- NADPH + H+ + 8-methyl-3-oxo-decanoyl-ACP -> NADP + 8-methyl-3-hydroxy-decanoyl-ACP in the cytosol. 8-methyl-3-oxo-decanoyl-ACP:NADP+ oxidoreductase (EC 1.1.1.0), no gene assigned.
- 8-methyl-3-hydroxy-decanoyl-ACP -> H2O + 8-methyl-trans-dec-2-enoyl-ACP in the cytosol. 8-methyl-3-hydroxy-decanoyl-ACP hydro-lyase (EC 4.2.1.0), no gene assigned.
- NADPH + H+ + 8-methyl-trans-dec-2-enoyl-ACP -> NADP + 8-methyl-decanoyl-ACP in the cytosol. 8-methyl-trans-dec-2-enoyl-ACP:NADP+ oxidoreductase (A-specific) (EC 1.3.1.0), no gene assigned.
- Malonyl-acyl-carrierprotein- + 8-methyl-decanoyl-ACP -> CO2 + ACP + 10-methyl-3-oxo-dodecanoyl-ACP in the cytosol. 8-methyl-decanoyl-ACP:malonyl-[acyl-carrier-protein] C-acyltransferase (decarboxylating) (EC 2.3.1.0), no gene assigned.
- NADPH + H+ + 10-methyl-3-oxo-dodecanoyl-ACP -> NADP + 10-methyl-3-hydroxy-dodecanoyl-ACP in the cytosol. 10-methyl-3-oxo-dodecanoyl-ACP:NADP+ oxidoreductase (EC 1.1.1.0), no gene assigned.
- 10-methyl-3-hydroxy-dodecanoyl-ACP -> H2O + 10-methyl-trans-dodec-2-enoyl-ACP in the cytosol. 10-methyl-3-hydroxy-dodecanoyl-ACP hydro-lyase (EC 4.2.1.0), no gene assigned.
- NADPH + H+ + 10-methyl-trans-dodec-2-enoyl-ACP -> NADP + 10-methyl-dodecanoyl-ACP in the cytosol. 10-methyl-trans-dodec-2-enoyl-ACP:NADP+ oxidoreductase (A-specific) (EC 1.3.1.0), no gene assigned.
- Malonyl-acyl-carrierprotein- + 10-methyl-dodecanoyl-ACP -> CO2 + ACP + 12-methyl-3-oxo-tetra-decanoyl-ACP in the cytosol. 10-methyl-dodecanoyl-ACP:malonyl-[acyl-carrier-protein] C-acyltransferase (decarboxylating) (EC 2.3.1.0), no gene assigned.
- NADPH + H+ + 12-methyl-3-oxo-tetra-decanoyl-ACP -> NADP + 12-methyl-3-hydroxy-tetra-decanoyl-ACP in the cytosol. 12-methyl-3-oxo-tetra-decanoyl-ACP:NADP+ oxidoreductase (EC 1.1.1.0), no gene assigned.
- 12-methyl-3-hydroxy-tetra-decanoyl-ACP -> H2O + 12-methyl-trans-tetra-dec-2-enoyl-ACP in the cytosol. 12-methyl-3-hydroxy-tetra-decanoyl-ACP hydro-lyase (EC 4.2.1.0), no gene assigned.
- NADPH + H+ + 12-methyl-trans-tetra-dec-2-enoyl-ACP -> NADP + 12-methyl-tetra-decanoyl-ACP in the cytosol. 12-methyl-trans-tetra-dec-2-enoyl-ACP:NADP+ oxidoreductase (A-specific) (EC 1.3.1.0), no gene assigned.
- Malonyl-acyl-carrierprotein- + 12-methyl-tetra-decanoyl-ACP -> CO2 + ACP + 14-methyl-3-oxo-hexa-decanoyl-ACP in the cytosol. 12-methyl-tetra-decanoyl-ACP:malonyl-[acyl-carrier-protein] C-acyltransferase (decarboxylating) (EC 2.3.1.0), no gene assigned.
- NADPH + H+ + 14-methyl-3-oxo-hexa-decanoyl-ACP -> NADP + 14-methyl-3-hydroxy-hexa-decanoyl-ACP in the cytosol. 14-methyl-3-oxo-hexa-decanoyl-ACP:NADP+ oxidoreductase (EC 1.1.1.0), no gene assigned.
- 14-methyl-3-hydroxy-hexa-decanoyl-ACP -> H2O + 14-methyl-trans-hexa-dec-2-enoyl-ACP in the cytosol. 14-methyl-3-hydroxy-hexa-decanoyl-ACP hydro-lyase (EC 4.2.1.0), no gene assigned.
- NADPH + H+ + 14-methyl-trans-hexa-dec-2-enoyl-ACP -> NADP + 14-methyl-hexa-decanoyl-ACP in the cytosol. 14-methyl-trans-hexa-dec-2-enoyl-ACP:NADP+ oxidoreductase (A-specific) (EC 1.3.1.0), no gene assigned.
- CoA + 2 H+ + 14-methyl-hexa-decanoyl-ACP -> fa12coa + ACP in the cytosol. 14-methyl-hexa-decanoyl-ACP:[acyl-carrier-protein] transferase (EC 2.3.1.0), no gene assigned.
- Allantoate -> H2O + Allantoin in the cytosol. Allantoin amidohydrolase (EC 3.5.2.5), no gene assigned.
- 2 S-Adenosyl-homocysteine + 2 H+ + Theophylline -> 2 S-Adenosyl-L-methionine + XAN in the cytosol. rxn12060, no gene assigned.
- H2O + NAD + N2 -> NADH + H+ + Nitrous oxide in the cytosol. Nitrogen:(NAD) oxidoreductase (N2O-forming) (EC 1.7.99.6), no gene assigned.
- 2 O2 + 2 H+ + CoproporphyrinogenIII -> 2 CO2 + 2 H2O2 + ProtoporphyrinogenIX in the cytosol. coproporphyrinogen oxidase, no gene assigned.
- O2 + 2-Octaprenyl-6-methoxyphenol -> H2O + 2-Octaprenyl-6-methoxy-1,4-benzoquinone in the cytosol. 2-octaprenyl-6-methoxyphenol hydroxylase, no gene assigned.
- 2 O2 + 2 CoA + 2 CO2 + Pimeloyl-CoA -> 2 H2O + 2 H+ + 3 Malonyl-CoA in the cytosol. Hypothetical enzyme, no gene assigned.
- 2-C-methyl-D-erythritol2-4-cyclodiphosphate + Protein dithiol -> H2O + 1-Hydroxy-2-methyl-2-butenyl 4-diphosphate + Protein disulfide in the cytosol. (E)-4-hydroxy-3-methylbut-2-en-1-yl-diphosphate:protein-disulfide (EC 1.17.4.3), no gene assigned.
- 3 Phosphate + 3 H+ + Guanosine -> 3 H2O + GTP in the cytosol. Nucleoside triphosphatase, no gene assigned.
- CO2 + H+ + Propionyl-CoA + Reducedferredoxin -> CoA + 2-Oxobutyrate + Oxidizedferredoxin in the cytosol. 2-oxobutanoate:ferredoxin 2-oxidoreductase (CoA-propionylating) (EC 1.2.7.1, 1.2.7.2), no gene assigned.
- 6 ADP + Phytate -> 6 ATP + L-Inositol in the cytosol. Inositol-pentakisphosphate 2-kinase, no gene assigned.
- 2 Phosphatidylglycerol dioctadecanoyl -> Glycerol + Stearoylcardiolipin (B. subtilis) in the cytosol. stearoyl-cardiolipin synthase, no gene assigned.
- CO2 + Succinate + Uridine -> O2 + 2-Oxoglutarate + Deoxyuridine in the cytosol. 2-Deoxyuridine,2-oxoglutarate:oxygen oxidoreductase (2'-hydroxylating) (EC 1.14.11.3), no gene assigned.
- 2-Oxoglutarate + H+ + Isochorismate -> CO2 + Pyruvate + SHCHC in the cytosol. menaquinone biosynthesis protein-related (EC 2.5.1.64, 4.1.1.71, 4.1.3.-), no gene assigned.
- NH3 + UMP -> H2O + CMP + H+ in the cytosol. dCMP deaminase (CMP) (EC 3.5.4.12), no gene assigned.
- 2 Hydantoin-propionate -> O2 + 2 H+ + 2 4-Imidazolone-5-propanoate in the cytosol. rxn00050 (EC 1.14.13.-), no gene assigned.
- 2 H+ + 5-10-Methylenetetrahydrofolate + Reducedferredoxin -> 5-Methyltetrahydrofolate + Oxidizedferredoxin in the cytosol. 5-methyltetrahydrofolate:ferredoxin oxidoreductase (EC 1.5.7.1), no gene assigned.
- Isopentenyldiphosphate + all-trans-Heptaprenyl diphosphate -> PPi + H+ + Farnesylfarnesylgeraniol in the cytosol. rxn12008 (EC 2.5.1.-), no gene assigned.
- O2 + 2 2-Octaprenylphenol -> 2 2-Octaprenyl-6-hydroxyphenol in the cytosol. 2-octaprenylphenol hydroxylase, no gene assigned.
- 2 H2O + NADP + H+ + 2 Citrulline + 2 NO -> NADPH + 3 O2 + 2 L-Arginine in the cytosol. L-Arginine,NADPH:oxygen oxidoreductase (nitric-oxide-forming) (EC 1.14.13.39), no gene assigned.
- 6 H+ + Sulfite + 3 Reducedferredoxin -> 3 H2O + H2S + 3 Oxidizedferredoxin in the cytosol. sulphite reductase (EC 1.8.7.1), no gene assigned.
- H2O + AIR -> 0.5 O2 + Phosphate + H+ + Glycolaldehyde + Toxopyrimidine in the cytosol. 4-amino-5-hydroxymethyl-2-methylpyrimidine synthetase, no gene assigned.
- H2O + Tetradecenoyl-ACP -> HMA in the cytosol. (3R)-3-Hydroxypalmitoyl-[acyl-carrier-protein] hydro-lyase, no gene assigned.
- ribose-5-phosphate -> Formate + H+ + 3-4-dihydroxy-2-butanone4-phosphate in the cytosol. 3,4 Dihydroxy-2-butanone-4-phosphate synthase, no gene assigned.
- NAD + 4-Hydroxy-benzylalcohol -> NADH + H+ + p-Hydroxybenzaldehyde in the cytosol. 4-hydroxy-benzyl-alcohol dehydrogenase, no gene assigned.

Genes: BABL1_RS01260, BABL1_RS05250, BABL1_RS00025, BABL1_RS01680, BABL1_RS01105, BABL1_RS00685, BABL1_RS04550, BABL1_RS02145, BABL1_RS00935, BABL1_RS02670, BABL1_RS01475, BABL1_RS01270, BABL1_RS04785, BABL1_RS01940, BABL1_RS00580, BABL1_RS04520, BABL1_RS00695, BABL1_RS02740, BABL1_RS04995, BABL1_RS02320, BABL1_RS04790, BABL1_RS02450, BABL1_RS02180, BABL1_RS01915, BABL1_RS03015, BABL1_RS02120, BABL1_RS02185, BABL1_RS01145, BABL1_RS01960, BABL1_RS02115, BABL1_RS00725, BABL1_RS02025, BABL1_RS01965, BABL1_RS03760, BABL1_RS00930, BABL1_RS02045, BABL1_RS02195, BABL1_RS01970, BABL1_RS01095, BABL1_RS01985, BABL1_RS02000, BABL1_RS02880, BABL1_RS02570, BABL1_RS01170, BABL1_RS02010, BABL1_RS01660, BABL1_RS02070, BABL1_RS00970, BABL1_RS01505, BABL1_RS01980, BABL1_RS00855, BABL1_RS03645, BABL1_RS01025, BABL1_RS02130, BABL1_RS02730, BABL1_RS02030, BABL1_RS03995, BABL1_RS03890, BABL1_RS02155, BABL1_RS04860, BABL1_RS02975, BABL1_RS02200, BABL1_RS01930, BABL1_RS01990, BABL1_RS02190, BABL1_RS02065, BABL1_RS02080, BABL1_RS01995, BABL1_RS04610, BABL1_RS01955, BABL1_RS03825, BABL1_RS04295, BABL1_RS01405, BABL1_RS02985, BABL1_RS02225, BABL1_RS04480, BABL1_RS01925, BABL1_RS01460, BABL1_RS00730, BABL1_RS01910, BABL1_RS02170, BABL1_RS04370, BABL1_RS01975, BABL1_RS01920, BABL1_RS02015, BABL1_RS02050, BABL1_RS02040, BABL1_RS00275, BABL1_RS04690, BABL1_RS04680, BABL1_RS02485, BABL1_RS02550, BABL1_RS01125